Glycerol degradation via glycerol kinase pathway in Actinophytocola xanthii

Class: Polyol metabolism. Proteins placed by automatic annotation (unreviewed entries).

Sub-pathway: sn-glycerol 3-phosphate from glycerol
Step 1 of 1: glycerol kinase (EC 2.7.1.30). Genes: glpK (BU204_30270, A0A1Q8CAM6)
  glycerol + ATP = sn-glycerol 3-phosphate + ADP + H(+) [RHEA:21644]
